ABC transporters - Paraburkholderia xenovorans LB400
KEGG pathway bxb02010
Organism: Paraburkholderia xenovorans LB400 (Prokaryotes > Bacteria > Betaproteobacteria > Paraburkholderia)
The steps and any description are KEGG's general ones. This genome's genes are matched to them by orthology.
Class: Environmental Information Processing > Membrane transport

The ATP-binding cassette (ABC) transporters form one of the largest known protein families, and are widespread in bacteria, archaea, and eukaryotes. They couple ATP hydrolysis to active transport of a wide variety of substrates such as ions, sugars, lipids, sterols, peptides, proteins, and drugs. The structure of a prokaryotic ABC transporter usually consists of three components; typically two integral membrane proteins each having six transmembrane segments, two peripheral proteins that bind and hydrolyze ATP, and a periplasmic (or lipoprotein) substrate-binding protein. Many of the genes for the three components form operons as in fact observed in many bacterial and archaeal genomes. On the other hand, in a typical eukaryotic ABC transporter, the membrane spanning protein and the ATP-binding protein are fused, forming a multi-domain protein with the membrane-spanning domain (MSD) and the nucleotide-binding domain (NBD).

## Interactions and regulation (reference wiring, genes placed by orthology)
* Sulfate/Thiosulfate is linked to the complex of cysA + cysW + cysT + DR64_1943 [cysP] (relation type not given).
* Orthophosphate is linked to the complex of pstB + pstA + pstC + pstS (relation type not given).
* L-Lysine/L-Arginine/L-Ornithine is linked to the complex of DR64_4519 [argT] group (DR64_4519 [argT], DR64_2109 [argT], DR64_599 [argT], DR64_5552 [argT]) + DR64_1091 [hisQ]/DR64_609 [hisQ] + DR64_1092 [hisM]/DR64_608 [hisM] + DR64_1093 [hisP]/DR64_607 [hisP] (relation type not given).
* Orthophosphoric monoester is linked to the complex of phnC + phnE + phnD (relation type not given).
* L-Histidine is linked to the complex of DR64_1093 [hisP]/DR64_607 [hisP] + DR64_1091 [hisQ]/DR64_609 [hisQ] + DR64_1092 [hisM]/DR64_608 [hisM] (relation type not given).
* Lipopolysaccharide is linked to the complex of DR64_1475 [wzt]/DR64_5982 [wzt] + DR64_1476 [wzm]/DR64_5981 [wzm] (relation type not given).
* Taurine is linked to the complex of DR64_1885 [tauB]/DR64_6024 [tauB]/DR64_8341 [tauB] + DR64_1884 [tauC]/DR64_6023 [tauC]/DR64_8342 [tauC] + tauA (relation type not given).
* Alkanesulfonate is linked to the complex of ssuB group (ssuB, DR64_4325 [ssuB], DR64_4970 [ssuB], DR64_4736 [ssuB], DR64_4311 [ssuB], DR64_8193 [ssuB], DR64_8296 [ssuB], DR64_7469 [ssuB], DR64_8274 [ssuB], DR64_8311 [ssuB], DR64_4318 [ssuB], DR64_60 [ssuB], DR64_5828 [ssuB]) + DR64_4326 [ssuC] group (DR64_4326 [ssuC], DR64_4317 [ssuC], DR64_185 [ssuC], DR64_4737 [ssuC], DR64_4312 [ssuC], DR64_4313 [ssuC], DR64_4971 [ssuC], DR64_8194 [ssuC], DR64_8195 [ssuC], DR64_8294 [ssuC], DR64_8295 [ssuC], DR64_7470 [ssuC], DR64_8273 [ssuC], DR64_59 [ssuC], DR64_8312 [ssuC], DR64_5827 [ssuC]) + DR64_4324 [ssuA] group (DR64_4324 [ssuA], DR64_8310 [ssuA], DR64_4969 [ssuA], DR64_4735 [ssuA], DR64_5360 [ssuA], DR64_4314 [ssuA], DR64_8197 [ssuA], DR64_8270 [ssuA], DR64_8293 [ssuA], DR64_8322 [ssuA], DR64_7468 [ssuA], DR64_5829 [ssuA], DR64_8427 [ssuA], DR64_61 [ssuA], DR64_849 [ssuA], DR64_4319 [ssuA], DR64_8275 [ssuA]) (relation type not given).
* L-Glutamate/L-Aspartate is linked to the complex of DR64_2770 [gltL] + DR64_2768 [gltJ] + DR64_2769 [gltK] + DR64_2767 [gltI] (relation type not given).
* Octopine/Nopaline is linked to the complex of DR64_7132 [occP] + DR64_7134 [occQ] + DR64_7133 [occM] + DR64_7135 [occT] (relation type not given).
* Lipo-oligosaccharide is linked to the complex of nodI + DR64_167 [nodJ] (relation type not given).
* Fe3+ is linked to the complex of DR64_6362 [afuC]/DR64_7145 [afuC] + DR64_6363 [afuB]/DR64_7143 [afuB] + futA1 group (futA1, DR64_6364 [afuA], DR64_7064 [afuA], DR64_7142 [afuA]) (relation type not given).
* Molybdate is linked to the complex of DR64_6504 [modC]/DR64_6788 [modC]/DR64_5179 [modC] + modB/DR64_6504 [modC] + modA/DR64_6506 [modA] (relation type not given).
* L-Cystine is linked to the complex of DR64_3599 [tcyC] + DR64_203 [tcyB]/DR64_3598 [tcyB] + DR64_202 [tcyA]/DR64_3597 [tcyA]/DR64_8517 [tcyA] (relation type not given).
* Lipoprotein is linked to the complex of lolD + DR64_3727 [lolC_E_F] (relation type not given).
* Putrescine is linked to the complex of DR64_6258 [potI]/DR64_4112 [potI] + DR64_6260 [potG]/DR64_4110 [potG] + DR64_6261 [potF]/DR64_4109 [potF] + DR64_6259 [potH]/DR64_4111 [potH] (relation type not given).
* 2-Aminoethylphosphonate is linked to the complex of phnV + phnT + phnS + phnU (relation type not given).
* Lipopolysaccharide is linked to the complex of DR64_1797 [lptB] + DR64_1333 [lptG] + DR64_1332 [lptF] (relation type not given).
* Heme is linked to the complex of ccmA + ccmB + ccmC (relation type not given).
* Maltose/Maltodextrin is linked to DR64_2892 [malK] group (DR64_2892 [malK], DR64_5758 [msmX], DR64_5434 [msmX], DR64_1149 [msmX], DR64_7381 [msmX]) (relation type not given).
* Betaine/Choline/L-Proline is linked to the complex of proV + choW + choX/DR64_6879 [proX]/DR64_373 [proX] (relation type not given).
* Betaine/Choline/L-Proline is linked to the complex of proV + DR64_5323 [opuBD]/DR64_5325 [opuBD] + DR64_5324 [opuC] (relation type not given).
* Galactose oligosaccharide/Cyclomaltodextrin/Maltodextrin is linked to DR64_2892 [malK] group (relation type not given).
* L-Valine/L-Leucine/L-Isoleucine is linked to the complex of livF group (livF, DR64_5134 [livF], DR64_6322 [livF], DR64_4889 [livF], DR64_439 [livF], DR64_1401 [livF], DR64_2198 [livF], DR64_2206 [livF], DR64_2990 [livF], DR64_3482 [livF], DR64_5991 [livF], DR64_7944 [livF], DR64_8208 [livF], DR64_7453 [livF], DR64_7513 [livF], DR64_8329 [livF], DR64_7881 [livF]) + DR64_2205 [livG] group (DR64_2205 [livG], DR64_1400 [livG], DR64_7454 [livG], DR64_3480 [livG], DR64_4890 [livG], DR64_3481 [livG], DR64_5133 [livG], DR64_2197 [livG], DR64_2989 [livG], DR64_5990 [livG], DR64_438 [livG], DR64_8209 [livG], DR64_7882 [livG], DR64_7512 [livG], DR64_8330 [livG], DR64_7582 [livG], DR64_7945 [livG], DR64_6321 [livG]) + DR64_5989 [livH] group (DR64_5989 [livH], DR64_8331 [livH], DR64_7514 [livH], DR64_2205 [livG], DR64_1400 [livG], DR64_7454 [livG], DR64_5135 [livM], DR64_6320 [livM], DR64_4891 [livM], DR64_437 [livM], DR64_2201 [livM], DR64_2988 [livM], DR64_7946 [livM], DR64_8210 [livM], DR64_7583 [livM], DR64_7883 [livM], DR64_3480 [livG]) + DR64_6319 [livH] group (DR64_6319 [livH], DR64_4892 [livH], DR64_3479 [livH], DR64_2200 [livH], DR64_2204 [livH], DR64_2987 [livH], DR64_5989 [livH], DR64_436 [livH], DR64_1399 [livH], DR64_8211 [livH], DR64_7947 [livH], DR64_7455 [livH], DR64_7884 [livH], DR64_8331 [livH], DR64_7584 [livH], DR64_7514 [livH], DR64_5136 [livH]) + DR64_6318 [livK] group (DR64_6318 [livK], DR64_1357 [livK], DR64_2003 [livK], DR64_4893 [livK], DR64_1910 [livK], DR64_2199 [livK], DR64_2202 [livK], DR64_2203 [livK], DR64_2229 [livK], DR64_2986 [livK], DR64_5995 [livK], DR64_619 [livK], DR64_923 [livK], DR64_1398 [livK], DR64_8212 [livK], DR64_7932 [livK], DR64_7948 [livK], DR64_7448 [livK], DR64_8332 [livK], DR64_8337 [livK], DR64_7585 [livK], DR64_7501 [livK], DR64_6344 [livK], DR64_433 [livK], DR64_5137 [livK], DR64_7885 [livK], DR64_8509 [livK]) (relation type not given).
* Melibiose/Raffinose/Isomaltotriose is linked to DR64_5758 [msmX] group (DR64_5758 [msmX], DR64_5434 [msmX], DR64_1149 [msmX], DR64_7381 [msmX]) (relation type not given).
* Mannitol/D-Sorbitol is linked to the complex of DR64_2892 [malK] group + DR64_2890 [smoG] + DR64_2889 [smoF] + DR64_2888 [smoE] (relation type not given).
* D-Methionine is linked to the complex of DR64_6175 [metN]/DR64_3156 [metN] + DR64_6176 [metI]/DR64_3157 [metI] + DR64_1835 [metQ] group (DR64_1835 [metQ], DR64_6174 [metQ], DR64_4521 [metQ], DR64_3158 [metQ], DR64_6858 [metQ], DR64_6865 [metQ], DR64_8272 [metQ], DR64_8284 [metQ]) (relation type not given).
* Urea is linked to the complex of urtE group (urtE, DR64_8009 [urtE], DR64_8561 [urtE], DR64_8507 [urtE]) + urtD group (urtD, DR64_8506 [urtC], DR64_8010 [urtD], DR64_8560 [urtD]) + urtC group (urtC, DR64_8011 [urtC], DR64_8559 [urtC], DR64_8506 [urtC]) + urtB/DR64_8557 [urtB]/DR64_8505 [urtB] + DR64_1375 [urtA] group (DR64_1375 [urtA], DR64_7019 [urtA], DR64_8558 [urtA], DR64_8008 [urtA], DR64_8504 [urtA]) (relation type not given).
* Sucrose/Maltose/alpha,alpha-Trehalose is linked to DR64_5758 [msmX] group (relation type not given).
* Oligopeptide is linked to the complex of DR64_6083 [oppF] + DR64_6084 [oppD] + DR64_6085 [oppC] + oppB + oppA (relation type not given).
* Dipeptide/Heme/5-Aminolevulinate is linked to the complex of DR64_2359 [dppF] + DR64_2358 [dppD] + DR64_2357 [dppC] + DR64_2356 [dppB] + DR64_1927 [dppA]/DR64_2354 [dppA]/DR64_2355 [dppA] (relation type not given).
* alpha,alpha-Trehalose/Maltose is linked to DR64_2892 [malK] (relation type not given).
* Glutathione is linked to the complex of nikE + gsiD + DR64_3001 [gsiC] + DR64_3000 [gsiB] (relation type not given).
* Cellobiose is linked to DR64_5758 [msmX] group (relation type not given).
* alpha-1,5-L-Arabinobiose/alpha-1,5-L-Arabinotriose/alpha-1,5-L-Arabinotetraose is linked to DR64_5758 [msmX] group (relation type not given).
* Chitobiose is linked to DR64_5758 [msmX] group (relation type not given).
* Phospholipid is linked to the complex of DR64_1901 [mlaF]/DR64_2557 [mlaF] + DR64_1902 [mlaE]/DR64_2558 [mlaE] + DR64_2561 [mlaC]/DR64_5380 [mlaC] + DR64_1900 [mlaD]/DR64_2559 [mlaD] + DR64_2562 [mlaB] (relation type not given).
* Fe(III)hydroxamate is linked to the complex of DR64_5856 [fhuD] + DR64_5854 [fhuB] + fhuC/DR64_5853 [fhuC] (relation type not given).
* D-Glucose/D-Mannose is linked to the complex of DR64_5758 [msmX] group + DR64_1150 [gtsC]/DR64_7382 [gtsC] + DR64_1151 [gtsB]/DR64_7383 [gtsB] + DR64_4345 [gtsA]/DR64_1152 [gtsA]/DR64_7384 [gtsA] (relation type not given).
* Adenosine/Inosine/Uridine is linked to the complex of DR64_3654 [bmpA]/DR64_4100 [bmpA]/DR64_6674 [bmpA] + DR64_4099 [nupC]/DR64_6676 [nupC] + DR64_4097 [nupA]/DR64_6678 [nupA] + DR64_6675 [nupB]/DR64_4098 [nupB] (relation type not given).
* L-Arabinose is linked to the complex of araG + DR64_2723 [araH] + DR64_2721 [araF] (relation type not given).
* D-Xylose is linked to the complex of xylG + DR64_4952 [xylH] + xylF (relation type not given).
* AI-2/D-Ribose/D-Xylose is linked to the complex of ccmA group (ccmA, DR64_5904 [rbsA], DR64_5923 [rbsA], DR64_6703 [rbsA], DR64_8459 [rbsA]) + DR64_1365 [rbsC] group (DR64_1365 [rbsC], DR64_4158 [rbsC], DR64_5905 [rbsC], DR64_5921 [rbsC], DR64_5922 [rbsC], DR64_8460 [rbsC], DR64_6702 [rbsC]) + DR64_1364 [rbsB] group (DR64_1364 [rbsB], DR64_5295 [rbsB], DR64_4156 [rbsB], DR64_6701 [rbsB], DR64_5888 [rbsB], DR64_5903 [rbsB], DR64_5920 [rbsB], DR64_8461 [rbsB]) (relation type not given).
* D-Galactofuranose is linked to the complex of DR64_2015 [ytfQ] + ccmA + DR64_2018 [ytfT]/DR64_2017 [ytfT] (relation type not given).
* D-Fructose is linked to the complex of DR64_6213 [frcA] + DR64_6214 [frcC] + DR64_6215 [frcB] (relation type not given).
* D-Rhamnose is linked to the complex of DR64_6356 [rhaT] + DR64_6358 [rhaQ] + DR64_6357 [rhaP] + rhaS (relation type not given).
* sn-Glycerol 3-phosphate is linked to the complex of ugpC + DR64_2617 [ugpE] + DR64_2618 [ugpA] + DR64_2619 [ugpB] (relation type not given).

## Genes
* DR64_1943: sulfate ABC transporter, sulfate-binding family protein [K02048]
* DR64_161: sulfate ABC transporter, sulfate-binding family protein [K23163]
* cysT (DR64_160): sulfate ABC transporter, permease protein CysT [K02046]
* cysW (DR64_159): sulfate ABC transporter, permease protein CysW [K02047]
* cysA (DR64_158): sulfate ABC transporter, ATP-binding family protein [K02045; EC 7.3.2.3]
* tauA (DR64_1886): taurine ABC transporter, periplasmic binding protein [K15551]
* tauA (DR64_6025): taurine ABC transporter, periplasmic binding protein [K15551]
* tauA (DR64_8340): taurine ABC transporter, periplasmic binding protein [K15551]
* DR64_1884: binding--dependent transport system inner membrane component family protein [K15552]
* DR64_6023: binding--dependent transport system inner membrane component family protein [K15552]
* DR64_8342: binding--dependent transport system inner membrane component family protein [K15552]
* DR64_1885: ABC transporter family protein [K10831; EC 7.6.2.7]
* DR64_6024: ABC transporter family protein [K10831; EC 7.6.2.7]
* DR64_8341: ABC transporter family protein [K10831; EC 7.6.2.7]
* DR64_4324: NMT1-like family protein [K15553]
* DR64_8310: NMT1-like family protein [K15553]
* DR64_4969: bacterial extracellular solute-binding s, 3 family protein [K15553]
* DR64_4735: NMT1/THI5 like family protein [K15553]
* DR64_5360: ABC transporter, substrate-binding , aliphatic sulfonates family protein [K15553]
* DR64_4314: bacterial extracellular solute-binding s, 3 family protein [K15553]
* DR64_8197: bacterial extracellular solute-binding s, 3 family protein [K15553]
* DR64_8270: ABC transporter, substrate-binding , aliphatic sulfonates family protein [K15553]
* DR64_8293: bacterial extracellular solute-binding s, 3 family protein [K15553]
* DR64_8322: ABC transporter, substrate-binding , aliphatic sulfonates family protein [K15553]
* DR64_7468: ABC transporter, substrate-binding , aliphatic sulfonates family protein [K15553]
* DR64_5829: bacterial extracellular solute-binding s, 3 family protein [K15553]
* DR64_8427: NMT1-like family protein [K15553]
* DR64_61: bacterial extracellular solute-binding s, 3 family protein [K15553]
* DR64_849: bacterial extracellular solute-binding s, 3 family protein [K15553]
* DR64_4319: NMT1-like family protein [K15553]
* DR64_8275: NMT1-like family protein [K15553]
* DR64_4326: binding--dependent transport system inner membrane component family protein [K15554]
* DR64_4317: binding--dependent transport system inner membrane component family protein [K15554]
* DR64_185: binding--dependent transport system inner membrane component family protein [K15554]
* DR64_4737: binding--dependent transport system inner membrane component family protein [K15554]
* DR64_4312: binding--dependent transport system inner membrane component family protein [K15554]
* DR64_4313: binding--dependent transport system inner membrane component family protein [K15554]
* DR64_4971: binding--dependent transport system inner membrane component family protein [K15554]
* DR64_8194: binding--dependent transport system inner membrane component family protein [K15554]
* DR64_8195: binding--dependent transport system inner membrane component family protein [K15554]
* DR64_8294: binding--dependent transport system inner membrane component family protein [K15554]
* DR64_8295: binding--dependent transport system inner membrane component family protein [K15554]
* DR64_7470: binding--dependent transport system inner membrane component family protein [K15554]
* DR64_8273: binding--dependent transport system inner membrane component family protein [K15554]
* DR64_59: binding--dependent transport system inner membrane component family protein [K15554]
* DR64_8312: binding--dependent transport system inner membrane component family protein [K15554]
* DR64_5827: binding--dependent transport system inner membrane component family protein [K15554]
* DR64_4325: ABC transporter family protein [K15555; EC 7.6.2.14]
* DR64_4970: ABC transporter family protein [K15555; EC 7.6.2.14]
* ssuB (DR64_184): aliphatic sulfonates import ATP-binding protein SsuB [K15555; EC 7.6.2.14]
* DR64_4736: ABC transporter family protein [K15555; EC 7.6.2.14]
* DR64_4311: ABC transporter family protein [K15555; EC 7.6.2.14]
* DR64_8193: ABC transporter family protein [K15555; EC 7.6.2.14]
* DR64_8296: ABC transporter family protein [K15555; EC 7.6.2.14]
* DR64_7469: ABC transporter family protein [K15555; EC 7.6.2.14]
* DR64_8274: ABC transporter family protein [K15555; EC 7.6.2.14]
* DR64_8311: ABC transporter family protein [K15555; EC 7.6.2.14]
* DR64_4318: ABC transporter family protein [K15555; EC 7.6.2.14]
* DR64_60: ABC transporter family protein [K15555; EC 7.6.2.14]
* DR64_5828: ABC transporter family protein [K15555; EC 7.6.2.14]
* modA (DR64_6787): molybdate ABC transporter, periplasmic molybdate-binding protein [K02020]
* modA (DR64_5177): molybdate ABC transporter, periplasmic molybdate-binding protein [K02020]
* DR64_6506: bacterial extracellular solute-binding family protein [K02020]
* modB (DR64_6786): molybdate ABC transporter, permease protein [K02018]
* DR64_6504: binding--dependent transport system inner membrane component family protein [K02017, K02018; EC 7.3.2.5]
* modB (DR64_5178): molybdate ABC transporter, permease protein [K02018]
* DR64_6788: ABC transporter family protein [K02017; EC 7.3.2.5]
* DR64_5179: ABC transporter family protein [K02017; EC 7.3.2.5]
* DR64_6364: bacterial extracellular solute-binding family protein [K02012]
* DR64_7064: bacterial extracellular solute-binding family protein [K02012]
* futA1 (DR64_8625): iron uptake protein A1 [K02012]
* DR64_7142: bacterial extracellular solute-binding family protein [K02012]
* DR64_6363: binding--dependent transport system inner membrane component family protein [K02011]
* DR64_7143: binding--dependent transport system inner membrane component family protein [K02011]
* DR64_6362: ABC transporter family protein [K02010; EC 7.2.2.7]
* DR64_7145: ABC transporter family protein [K02010; EC 7.2.2.7]
* DR64_6261: bacterial extracellular solute-binding family protein [K11073]
* DR64_4109: bacterial extracellular solute-binding family protein [K11073]
* DR64_6258: binding--dependent transport system inner membrane component family protein [K11074]
* DR64_4112: binding--dependent transport system inner membrane component family protein [K11074]
* DR64_6259: binding--dependent transport system inner membrane component family protein [K11075]
* DR64_4111: binding--dependent transport system inner membrane component family protein [K11075]
* DR64_6260: polyamine ABC transporter, ATP-binding family protein [K11076; EC 7.6.2.16]
* DR64_4110: polyamine ABC transporter, ATP-binding family protein [K11076; EC 7.6.2.16]
* phnS (DR64_7185): 2-aminoethylphosphonate ABC transporter, 2-aminoethylphosphonate binding protein [K11081]
* phnV (DR64_7182): 2-aminoethylphosphonate ABC transport system, membrane component PhnV [K11082]
* phnU (DR64_7183): 2-aminoethylphosphonate ABC transporter, permease protein [K11083]
* phnT (DR64_7184): 2-aminoethylphosphonate ABC transport system, ATP-binding component PhnT [K11084]
* choX (DR64_6151): choline ABC transporter, periplasmic binding family protein [K02002]
* choX (DR64_6875): choline ABC transporter, periplasmic binding family protein [K02002]
* DR64_6879: substrate binding domain of ABC-type glycine betaine transport system family protein [K02002]
* choX (DR64_6915): choline ABC transporter, periplasmic binding family protein [K02002]
* DR64_373: substrate binding domain of ABC-type glycine betaine transport system family protein [K02002]
* choW (DR64_6917): choline ABC transporter, permease protein [K02001]
* proV (DR64_6918): glycine betaine/L-proline transport ATP binding subunit [K02000; EC 7.6.2.9]
* DR64_5324: substrate binding domain of ABC-type glycine betaine transport system family protein [K05845]
* DR64_5323: binding--dependent transport system inner membrane component family protein [K05846]
* DR64_5325: binding--dependent transport system inner membrane component family protein [K05846]
* proV (DR64_5322): glycine betaine/L-proline transport ATP binding subunit [K05847; EC 7.6.2.9]
* DR64_2892: ABC transporter family protein [K10111; EC 7.5.2.-]
* DR64_5758: ABC transporter family protein [K10112; EC 7.5.2.-]
* DR64_5434: ABC transporter family protein [K10112; EC 7.5.2.-]
* DR64_1149: ABC transporter family protein [K10112; EC 7.5.2.-]
* DR64_7381: ABC transporter family protein [K10112; EC 7.5.2.-]
* DR64_2888: bacterial extracellular solute-binding family protein [K10227]
* DR64_2889: binding--dependent transport system inner membrane component family protein [K10228]
* DR64_2890: binding--dependent transport system inner membrane component family protein [K10229]
* DR64_2561: putative signal peptide protein [K07323]
* DR64_5380: putative signal peptide protein [K07323]
* DR64_1900: mce related family protein [K02067]
* DR64_2559: mce related family protein [K02067]
* DR64_1902: hypothetical protein [K02066]
* DR64_2558: hypothetical protein [K02066]
* DR64_2562: STAS domain protein [K07122]
* DR64_1901: ABC transporter family protein [K02065]
* DR64_2557: ABC transporter family protein [K02065]
* DR64_3654: basic membrane family protein [K07335]
* DR64_4100: basic membrane family protein [K07335]
* DR64_6674: basic membrane family protein [K07335]
* DR64_6675: branched-chain amino acid transport system / permease component family protein [K23535]
* DR64_4098: branched-chain amino acid transport system / permease component family protein [K23535]
* DR64_4099: branched-chain amino acid transport system / permease component family protein [K23536]
* DR64_6676: branched-chain amino acid transport system / permease component family protein [K23536]
* DR64_4097: ABC transporter family protein [K23537]
* DR64_6678: ABC transporter family protein [K23537]
* DR64_4345: putative sugar-binding periplasmic protein [K17315]
* DR64_1152: putative sugar-binding periplasmic protein [K17315]
* DR64_7384: bacterial extracellular solute-binding family protein [K17315]
* DR64_1151: binding--dependent transport system inner membrane component family protein [K17316]
* DR64_7383: binding--dependent transport system inner membrane component family protein [K17316]
* DR64_1150: binding--dependent transport system inner membrane component family protein [K17317]
* DR64_7382: binding--dependent transport system inner membrane component family protein [K17317]
* DR64_1364: periplasmic binding domain protein [K10439]
* DR64_5295: periplasmic binding s and sugar binding domain of LacI family protein [K10439]
* DR64_4156: periplasmic binding s and sugar binding domain of LacI family protein [K10439]
* DR64_6701: periplasmic binding domain protein [K10439]
* DR64_5888: periplasmic binding s and sugar binding domain of LacI family protein [K10439]
* DR64_5903: periplasmic binding s and sugar binding domain of LacI family protein [K10439]
* DR64_5920: periplasmic binding domain protein [K10439]
* DR64_8461: periplasmic binding s and sugar binding domain of LacI family protein [K10439]
* DR64_1365: branched-chain amino acid transport system / permease component family protein [K10440]
* DR64_4158: branched-chain amino acid transport system / permease component family protein [K10440]
* DR64_5905: branched-chain amino acid transport system / permease component family protein [K10440]
* DR64_5921: branched-chain amino acid transport system / permease component family protein [K10440]
* DR64_5922: branched-chain amino acid transport system / permease component family protein [K10440]
* DR64_8460: branched-chain amino acid transport system / permease component family protein [K10440]
* DR64_6702: branched-chain amino acid transport system / permease component family protein [K10440]
* ccmA (DR64_4157): heme ABC exporter, ATP-binding protein CcmA [K10441; EC 7.5.2.7]
* ccmA (DR64_1366): heme ABC exporter, ATP-binding protein CcmA [K10441; EC 7.5.2.7]
* DR64_5904: ABC transporter family protein [K10441; EC 7.5.2.7]
* DR64_5923: ABC transporter family protein [K10441; EC 7.5.2.7]
* DR64_6703: ABC transporter family protein [K10441; EC 7.5.2.7]
* DR64_8459: ABC transporter family protein [K10441; EC 7.5.2.7]
* DR64_2721: periplasmic binding s and sugar binding domain of LacI family protein [K10537]
* DR64_2723: branched-chain amino acid transport system / permease component family protein [K10538]
* araG (DR64_2722): arabinose import ATP-binding protein AraG [K10539; EC 7.5.2.12]
* DR64_2015: periplasmic binding s and sugar binding domain of LacI family protein [K23508]
* DR64_2018: branched-chain amino acid transport system / permease component family protein [K23509]
* DR64_2017: branched-chain amino acid transport system / permease component family protein [K23509]
* ccmA (DR64_2016): heme ABC exporter, ATP-binding protein CcmA [K10820; EC 7.5.2.9]
* xylF (DR64_4954): D-xylose ABC transporter, D-xylose-binding protein [K10543]
* DR64_4952: branched-chain amino acid transport system / permease component family protein [K10544]
* xylG (DR64_4953): D-xylose ABC transporter, ATP-binding protein [K10545; EC 7.5.2.10]
* DR64_6215: periplasmic binding s and sugar binding domain of LacI family protein [K10552]
* DR64_6214: branched-chain amino acid transport system / permease component family protein [K10553]
* DR64_6213: ABC transporter family protein [K10554]
* rhaS (DR64_6359): rhamnose ABC transporter, rhamnose-binding protein [K10559]
* DR64_6357: branched-chain amino acid transport system / permease component family protein [K10560]
* DR64_6358: branched-chain amino acid transport system / permease component family protein [K10561]
* DR64_6356: ABC transporter family protein [K10562; EC 7.5.2.-]
* DR64_2619: bacterial extracellular solute-binding family protein [K05813]
* DR64_2618: binding--dependent transport system inner membrane component family protein [K05814]
* DR64_2617: binding--dependent transport system inner membrane component family protein [K05815]
* ugpC (DR64_2616): sn-glycerol-3-phosphate import ATP-binding protein UgpC [K05816; EC 7.6.2.10]
* pstS (DR64_3424): phosphate ABC transporter, phosphate-binding protein PstS [K02040]
* pstS (DR64_5095): phosphate ABC transporter, phosphate-binding protein PstS [K02040]
* pstS (DR64_5099): phosphate ABC transporter, phosphate-binding protein PstS [K02040]
* pstC (DR64_3425): phosphate ABC transporter, permease protein PstC [K02037]
* pstA (DR64_3426): phosphate ABC transporter, permease protein PstA [K02038]
* pstB (DR64_3427): phosphate ABC transporter, ATP-binding protein [K02036; EC 7.3.2.1]
* phnD (DR64_6160): phosphonate ABC transporter, periplasmic phosphonate binding protein [K02044]
* phnE (DR64_6159): phosphonate ABC transporter, permease protein PhnE [K02042]
* phnC (DR64_6161): phosphonate ABC transporter, ATP-binding protein [K02041; EC 7.3.2.2]
* DR64_4519: lysine-arginine-ornithine-binding periplasmic family protein [K10013]
* DR64_2109: bacterial extracellular solute-binding s, 3 family protein [K10013]
* DR64_599: lysine-arginine-ornithine-binding periplasmic family protein [K10013]
* DR64_5552: bacterial extracellular solute-binding s, 3 family protein [K10013]
* DR64_1092: amino ABC transporter, permease , 3-TM region, His/Glu/Gln/Arg/opine family domain protein [K10015]
* DR64_608: amino ABC transporter, permease , 3-TM region, His/Glu/Gln/Arg/opine family domain protein [K10015]
* DR64_1091: amino ABC transporter, permease , 3-TM region, His/Glu/Gln/Arg/opine family domain protein [K10016]
* DR64_609: amino ABC transporter, permease , 3-TM region, His/Glu/Gln/Arg/opine family domain protein [K10016]
* DR64_1093: ABC transporter family protein [K10017; EC 7.4.2.1]
* DR64_607: ABC transporter family protein [K10017; EC 7.4.2.1]
* DR64_2767: bacterial extracellular solute-binding s, 3 family protein [K10001]
* DR64_2769: amino ABC transporter, permease , 3-TM region, His/Glu/Gln/Arg/opine family domain protein [K10002]
* DR64_2768: amino ABC transporter, permease , 3-TM region, His/Glu/Gln/Arg/opine family domain protein [K10003]
* DR64_2770: ABC transporter family protein [K10004; EC 7.4.2.1]
* DR64_7135: bacterial extracellular solute-binding s, 3 family protein [K10018]
* DR64_7133: amino ABC transporter, permease , 3-TM region, His/Glu/Gln/Arg/opine family domain protein [K10019]
* DR64_7134: amino ABC transporter, permease , 3-TM region, His/Glu/Gln/Arg/opine family domain protein [K10020]
* DR64_7132: ABC transporter family protein [K10021; EC 7.4.2.1]
* DR64_202: bacterial extracellular solute-binding s, 3 family protein [K02424]
* DR64_3597: bacterial extracellular solute-binding s, 3 family protein [K02424]
* DR64_8517: bacterial extracellular solute-binding s, 3 family protein [K02424]
* DR64_203: amino ABC transporter, permease , 3-TM region, His/Glu/Gln/Arg/opine family domain protein [K10009]
* DR64_3598: amino ABC transporter, permease , 3-TM region, His/Glu/Gln/Arg/opine family domain protein [K10009]
* DR64_3599: ABC transporter family protein [K10010; EC 7.4.2.1]
* DR64_6318: periplasmic binding domain protein [K01999]
* DR64_1357: receptor ligand binding region family protein [K01999]
* DR64_2003: receptor ligand binding region family protein [K01999]
* DR64_4893: periplasmic binding domain protein [K01999]
* DR64_1910: receptor ligand binding region family protein [K01999]
* DR64_2199: branched-chain amino acid ABC transporter, periplasmic branched-chain amino acid-binding protein [K01999]
* DR64_2202: receptor ligand binding region family protein [K01999]
* DR64_2203: receptor ligand binding region family protein [K01999]
* DR64_2229: receptor ligand binding region family protein [K01999]
* DR64_2986: receptor ligand binding region family protein [K01999]
* DR64_5995: periplasmic binding domain protein [K01999]
* DR64_619: receptor ligand binding region family protein [K01999]
* DR64_923: periplasmic binding domain protein [K01999]
* DR64_1398: receptor ligand binding region family protein [K01999]
* DR64_8212: periplasmic binding domain protein [K01999]
* DR64_7932: branched-chain amino acid ABC transporter, periplasmic branched-chain amino acid-binding protein [K01999]
* DR64_7948: periplasmic binding domain protein [K01999]
* DR64_7448: receptor ligand binding region family protein [K01999]
* DR64_8332: receptor ligand binding region family protein [K01999]
* DR64_8337: receptor ligand binding region family protein [K01999]
* DR64_7585: receptor ligand binding region family protein [K01999]
* DR64_7501: amino acid/amide ABC transporter substrate-binding protein, HAAT family [K01999]
* DR64_6344: receptor ligand binding region family protein [K01999]
* DR64_433: receptor ligand binding region family protein [K01999]
* DR64_5137: periplasmic binding domain protein [K01999]
* DR64_7885: periplasmic binding domain protein [K01999]
* DR64_8509: periplasmic binding domain protein [K01999]
* DR64_6319: branched-chain amino acid transport system / permease component family protein [K01997]
* DR64_4892: branched-chain amino acid transport system / permease component family protein [K01997]
* DR64_3479: branched-chain amino acid transport system / permease component family protein [K01997]
* DR64_2200: branched-chain amino acid transport system / permease component family protein [K01997]
* DR64_2204: branched-chain amino acid transport system / permease component family protein [K01997]
* DR64_2987: branched-chain amino acid transport system / permease component family protein [K01997]
* DR64_5989: branched-chain amino acid transport system / permease component family protein [K01997, K01998]
* DR64_436: branched-chain amino acid transport system / permease component family protein [K01997]
* DR64_1399: branched-chain amino acid transport system / permease component family protein [K01997]
* DR64_8211: branched-chain amino acid transport system / permease component family protein [K01997]
* DR64_7947: branched-chain amino acid transport system / permease component family protein [K01997]
* DR64_7455: branched-chain amino acid transport system / permease component family protein [K01997]
* DR64_7884: branched-chain amino acid transport system / permease component family protein [K01997]
* DR64_8331: branched-chain amino acid transport system / permease component family protein [K01997, K01998]
* DR64_7584: branched-chain amino acid transport system / permease component family protein [K01997]
* DR64_7514: branched-chain amino acid transport system / permease component family protein [K01997, K01998]
* DR64_5136: branched-chain amino acid transport system / permease component family protein [K01997]
* DR64_2205: branched-chain amino acid transport system / permease component family protein [K01995, K01998]
* DR64_1400: branched-chain amino acid transport system / permease component family protein [K01995, K01998]
* DR64_7454: branched-chain amino acid transport system / permease component family protein [K01995, K01998]
* DR64_5135: branched-chain amino acid transport system / permease component family protein [K01998]
* DR64_6320: branched-chain amino acid transport system / permease component family protein [K01998]
* DR64_4891: branched-chain amino acid transport system / permease component family protein [K01998]
* DR64_437: branched-chain amino acid transport system / permease component family protein [K01998]
* DR64_2201: branched-chain amino acid transport system / permease component family protein [K01998]
* DR64_2988: branched-chain amino acid transport system / permease component family protein [K01998]
* DR64_7946: branched-chain amino acid transport system / permease component family protein [K01998]
* DR64_8210: branched-chain amino acid transport system / permease component family protein [K01998]
* DR64_7583: branched-chain amino acid transport system / permease component family protein [K01998]
* DR64_7883: branched-chain amino acid transport system / permease component family protein [K01998]
* DR64_3480: branched-chain amino acid transport system / permease component family protein [K01995, K01998]
* DR64_4890: ABC transporter family protein [K01995]
* DR64_3481: ABC transporter family protein [K01995]
* DR64_5133: ABC transporter family protein [K01995]
* DR64_2197: ABC transporter family protein [K01995]
* DR64_2989: ABC transporter family protein [K01995]
* DR64_5990: ABC transporter family protein [K01995]
* DR64_438: ABC transporter family protein [K01995]
* DR64_8209: ABC transporter family protein [K01995]
* DR64_7882: ABC transporter family protein [K01995]
* DR64_7512: ABC transporter family protein [K01995]
* DR64_8330: ABC transporter family protein [K01995]
* DR64_7582: ABC transporter family protein [K01995]
* DR64_7945: ABC transporter family protein [K01995]
* DR64_6321: ABC transporter family protein [K01995]
* DR64_5134: ABC transporter family protein [K01996]
* DR64_6322: ABC transporter family protein [K01996]
* DR64_4889: ABC transporter family protein [K01996]
* DR64_439: ABC transporter family protein [K01996]
* DR64_1401: ABC transporter family protein [K01996]
* DR64_2198: ABC transporter family protein [K01996]
* DR64_2206: ABC transporter family protein [K01996]
* DR64_2990: ABC transporter family protein [K01996]
* DR64_3482: ABC transporter family protein [K01996]
* DR64_5991: ABC transporter family protein [K01996]
* DR64_7944: ABC transporter family protein [K01996]
* DR64_8208: ABC transporter family protein [K01996]
* DR64_7453: ABC transporter family protein [K01996]
* DR64_7513: ABC transporter family protein [K01996]
* DR64_8329: ABC transporter family protein [K01996]
* livF (DR64_7581): high-affinity branched-chain amino acid transport ATP-binding protein LivF [K01996]
* DR64_7881: ABC transporter family protein [K01996]
* DR64_1835: lipo, YaeC family protein [K02073]
* DR64_6174: NLPA lipofamily protein [K02073]
* DR64_4521: lipo, YaeC family protein [K02073]
* DR64_3158: lipo, YaeC family protein [K02073]
* DR64_6858: NLPA lipofamily protein [K02073]
* DR64_6865: NLPA lipofamily protein [K02073]
* DR64_8272: NLPA lipofamily protein [K02073]
* DR64_8284: NLPA lipofamily protein [K02073]
* DR64_6176: binding--dependent transport system inner membrane component family protein [K02072]
* DR64_3157: binding--dependent transport system inner membrane component family protein [K02072]
* DR64_6175: ABC transporter family protein [K02071]
* DR64_3156: ABC transporter family protein [K02071]
* DR64_1375: periplasmic binding domain protein [K11959]
* DR64_7019: periplasmic binding domain protein [K11959]
* DR64_8558: periplasmic binding domain protein [K11959]
* DR64_8008: periplasmic binding domain protein [K11959]
* DR64_8504: periplasmic binding domain protein [K11959]
* urtB (DR64_1376): urea ABC transporter, permease protein UrtB [K11960]
* urtB (DR64_7018): urea ABC transporter, permease protein UrtB [K11960]
* DR64_8557: branched-chain amino acid transport system / permease component family protein [K11960]
* DR64_8505: branched-chain amino acid transport system / permease component family protein [K11960]
* urtB (DR64_8012): urea ABC transporter, permease protein UrtB [K11960]
* DR64_8011: branched-chain amino acid transport system / permease component family protein [K11961]
* urtC (DR64_1377): urea ABC transporter, permease protein UrtC [K11961]
* urtC (DR64_7017): urea ABC transporter, permease protein UrtC [K11961]
* DR64_8559: branched-chain amino acid transport system / permease component family protein [K11961]
* DR64_8506: branched-chain amino acid transport system / permease component family protein [K11961, K11962]
* DR64_8010: ABC transporter family protein [K11962]
* urtD (DR64_1378): urea ABC transporter, ATP-binding protein UrtD [K11962]
* urtD (DR64_7016): urea ABC transporter, ATP-binding protein UrtD [K11962]
* DR64_8560: ABC transporter family protein [K11962]
* DR64_8009: ABC transporter family protein [K11963]
* urtE (DR64_1380): urea ABC transporter, ATP-binding protein UrtE [K11963]
* urtE (DR64_7015): urea ABC transporter, ATP-binding protein UrtE [K11963]
* DR64_8561: ABC transporter family protein [K11963]
* DR64_8507: ABC transporter family protein [K11963]
* oppA (DR64_6087): periplasmic oligopeptide-binding protein [K15580]
* oppB (DR64_6086): oligopeptide transport system permease protein oppB [K15581]
* DR64_6085: binding--dependent transport system inner membrane component family protein [K15582]
* DR64_6084: hypothetical protein [K15583]
* DR64_6083: hypothetical protein [K10823]
* DR64_1927: bacterial extracellular solute-binding s, 5 Middle family protein [K12368]
* DR64_2354: bacterial extracellular solute-binding s, 5 Middle family protein [K12368]
* DR64_2355: bacterial extracellular solute-binding s, 5 Middle family protein [K12368]
* DR64_2356: binding--dependent transport system inner membrane component family protein [K12369]
* DR64_2357: binding--dependent transport system inner membrane component family protein [K12370]
* DR64_2358: hypothetical protein [K12371]
* DR64_2359: hypothetical protein [K12372]
* DR64_3000: bacterial extracellular solute-binding s, 5 Middle family protein [K13889]
* DR64_3001: binding--dependent transport system inner membrane component family protein [K13890]
* gsiD (DR64_3002): glutathione transport system permease protein gsiD [K13891]
* nikE (DR64_2999): nickel import ATP-binding protein NikE [K13892]
* DR64_3796: bacterial extracellular solute-binding s, 5 Middle family protein [K13893]
* DR64_671: bacterial extracellular solute-binding s, 5 Middle family protein [K13893]
* DR64_3797: binding--dependent transport system inner membrane component family protein [K13894]
* DR64_670: binding--dependent transport system inner membrane component family protein [K13894]
* DR64_3798: binding--dependent transport system inner membrane component family protein [K13895]
* DR64_669: binding--dependent transport system inner membrane component family protein [K13895]
* nikE (DR64_3799): nickel import ATP-binding protein NikE [K13896]
* nikE (DR64_668): nickel import ATP-binding protein NikE [K13896]
* DR64_5856: periplasmic binding family protein [K23227]
* DR64_5854: fecCD transport family protein [K23228]
* fhuC (DR64_7233): iron(3+)-hydroxamate import ATP-binding protein FhuC [K10829; EC 7.2.2.16]
* DR64_5853: ABC transporter family protein [K10829; EC 7.2.2.16]
* DR64_1476: ABC-2 type transporter family protein [K09690]
* DR64_5981: ABC-2 type transporter family protein [K09690]
* DR64_1475: ABC transporter family protein [K09691; EC 7.5.2.14]
* DR64_5982: ABC transporter family protein [K09691; EC 7.5.2.14]
* DR64_167: ABC-2 type transporter, NodJ family protein [K09694]
* nodI (DR64_166): nodulation ABC transporter NodI [K09695]
* DR64_3727: liporeleasing system, transmembrane , LolC/E family protein [K09808]
* lolD (DR64_3728): liporeleasing system, ATP-binding protein [K09810; EC 7.6.2.-]
* ccmC (DR64_8069): heme exporter CcmC family protein [K02195]
* ccmB (DR64_8070): heme exporter protein CcmB [K02194]
* ccmA (DR64_8071): heme ABC exporter, ATP-binding protein CcmA [K02193; EC 7.6.2.5]
* DR64_1332: putative permease YjgP/YjgQ family protein [K07091]
* DR64_1333: putative permease YjgP/YjgQ family protein [K11720]
* DR64_1797: ABC transporter family protein [K06861; EC 7.5.2.5]
* msbA (DR64_991): lipid A export permease/ATP-binding protein MsbA [K11085; EC 7.5.2.6]
* DR64_5810: ABC transporter family protein [K11004]
* DR64_6061: ABC transporter family protein [K13409]
* DR64_8657: ABC transporter family protein [K13409]
* DR64_1704: ABC transporter family protein [K24821]
* DR64_5857: cyclic peptide transporter family protein [K06160]
* DR64_7232: cyclic peptide transporter family protein [K06160]
* DR64_2552: ABC transporter family protein [K02471]
* DR64_8753: ABC transporter family protein [K02471]

## Compounds on the reference map, across all species
Orthophosphate; L-Glutamate; D-Glucose; Heme; Manganese; Glycine; Zinc cation; L-Alanine; L-Lysine; L-Aspartate; Glutathione; Sulfate; L-Arginine; L-Glutamine; L-Serine; Copper; L-Ornithine; L-Phenylalanine; Urea; Nitrite; Sucrose; sn-Glycerol 3-phosphate; D-Fructose; Oligopeptide; Dipeptide; Choline; Glycerol; Biotin; D-Ribose; L-Leucine; Putrescine; L-Histidine; myo-Inositol; N-Acetyl-D-glucosamine; L-Proline; L-Amino acid; D-Mannose; Cobalt ion; D-Xylose; L-Valine; Cellobiose; L-Threonine; Maltose; Adenosine; Lactose; Nitrate; Taurine; Riboflavin; L-Arabinose; HCO3-; Nickel; Inosine; Uridine; Spermidine; Thiosulfate; Deoxyguanosine; D-Galacturonate; Lipopolysaccharide; Thiamine; Xylitol; Guanosine; Mannitol; L-Isoleucine; 5-Aminolevulinate; Pectate; Cytidine; Carnitine; L-Cystine; Raffinose; Erythritol; Deoxyuridine; Deoxyadenosine; Betaine; D-Sorbitol; D-Methionine; Phospholipid; Deoxycytidine; Choline sulfate; Cyclomaltodextrin; alpha,alpha-Trehalose; Orthophosphoric monoester; Hydroxyproline; Inositol 1-phosphate; 4-Trimethylammoniobutanoate; 4-Amino-5-hydroxymethyl-2-methylpyrimidine; Sodium cation; Cyanate; D-Allose; Phthalate; Xylobiose; Bacitracin; Chitobiose; Nopaline; D-Rhamnose; Xanthosine; Lipoprotein; Maltotriose; Maltodextrin; Oleandomycin; Isomaltotriose; Digalacturonate; 2-Aminoethylphosphonate; Galactose oligosaccharide; Methyl beta-D-galactoside; (E)-4-(Trimethylammonio)but-2-enoate; Octopine; Ciprofloxacin; Melibiose; Deoxyinosine; Vitamin B12; Fe(III)hydroxamate; Fe(III)dicitrate; Fe-enterobactin; Molybdate; Norfloxacin; Capsular polysaccharide; Lipo-oligosaccharide; Teichoic acid; Hemine; Sparfloxacin; Moxifloxacin; Polymyxin B; Colistin sulfate; Fe2+; Fe3+; Alkanesulfonate; Coelichelin; AI-2; Mannopine; Nickel(2+); N-Formyl-4-amino-5-aminomethyl-2-methylpyrimidine; alpha-1,5-L-Arabinobiose; alpha-1,5-L-Arabinotriose; alpha-1,5-L-Arabinotetraose; Aldotetraouronic acid; Tungstate; D-Galactofuranose; S-Methyl-L-cysteine; Maltotetraose
